# Protein translocation > mitochondrion > outer mitochondrion membrane TOM translocation system

Organism: Arabidopsis thaliana
Source: MapMan bin assignment (Mercator4 X4, Ensembl Plants 39)

Protein translocation > mitochondrion > outer mitochondrion membrane TOM translocation system > Tom5 component (1):
- TOM5 (mitochondrial import receptor subunit TOM5-like protein)

Protein translocation > mitochondrion > outer mitochondrion membrane TOM translocation system > Tom6 component (1):
TOM6

Protein translocation > mitochondrion > outer mitochondrion membrane TOM translocation system > Tom7 component (2):
- AT5G41685 (Mitochondrial outer membrane translocase complex, subunit Tom7)
- TOM7-2 (translocase of outer membrane 7 kDa subunit 2)

Protein translocation > mitochondrion > outer mitochondrion membrane TOM translocation system > Tom22 component (1):
- TOM22-I (translocase of outer membrane 22-I)

Protein translocation > mitochondrion > outer mitochondrion membrane TOM translocation system > Tom20 component (4):
- TOM20-1 (translocase outer membrane 20-1)
- TOM20-2 (translocase outer membrane 20-2)
- TOM20-3 (translocase of outer membrane 20 kDa subunit 3)
- TOM20-4 (translocase of outer membrane 20-4)

Protein translocation > mitochondrion > outer mitochondrion membrane TOM translocation system > Tom40 component (2):
- AT1G50400 (Eukaryotic porin family protein)
- TOM40 (translocase of the outer mitochondrial membrane 40)

Protein translocation > mitochondrion > outer mitochondrion membrane TOM translocation system > OM64 component (1):
TOC64-V

Identifier: 23.2.1
Parent bin: Protein translocation > mitochondrion
Child terms with annotated genes: Protein translocation > mitochondrion > outer mitochondrion membrane TOM translocation system > Tom5 component (1); Protein translocation > mitochondrion > outer mitochondrion membrane TOM translocation system > Tom6 component (1); Protein translocation > mitochondrion > outer mitochondrion membrane TOM translocation system > Tom7 component (2); Protein translocation > mitochondrion > outer mitochondrion membrane TOM translocation system > Tom22 component (1); Protein translocation > mitochondrion > outer mitochondrion membrane TOM translocation system > Tom20 component (4); Protein translocation > mitochondrion > outer mitochondrion membrane TOM translocation system > Tom40 component (2); Protein translocation > mitochondrion > outer mitochondrion membrane TOM translocation system > OM64 component (1)
